gene24494-v1.0-hybrid targets
Fragaria vesca, PlantRegMap

Method: promoter scan with the factor's binding motif, no further support

Genes with the motif in their promoter (427):
gene10826-v1.0-hybrid, gene07553-v1.0-hybrid, gene31515-v1.0-hybrid, gene32344-v1.0-hybrid, gene12313-v1.0-hybrid, gene18210-v1.0-hybrid, gene09476-v1.0-hybrid, gene04880-v1.0-hybrid, gene32342-v1.0-hybrid, gene14885-v1.0-hybrid, gene01480-v1.0-hybrid, gene01222-v1.0-hybrid, gene30035-v1.0-hybrid, gene11890-v1.0-hybrid, gene29083-v1.0-hybrid, gene22750-v1.0-hybrid, gene15560-v1.0-hybrid, gene34309-v1.0-hybrid, gene20545-v1.0-hybrid, gene18686-v1.0-hybrid, gene08920-v1.0-hybrid, gene08929-v1.0-hybrid, gene04402-v1.0-hybrid, gene09493-v1.0-hybrid, gene34333-v1.0-hybrid,
gene10128-v1.0-hybrid, gene17838-v1.0-hybrid, gene24570-v1.0-hybrid, gene25172-v1.0-hybrid, gene12882-v1.0-hybrid, gene07482-v1.0-hybrid, gene09170-v1.0-hybrid, gene22688-v1.0-hybrid, gene19860-v1.0-hybrid, gene08893-v1.0-hybrid, gene16593-v1.0-hybrid, gene11038-v1.0-hybrid, gene16880-v1.0-hybrid, gene09210-v1.0-hybrid, gene05368-v1.0-hybrid, gene31212-v1.0-hybrid, gene13327-v1.0-hybrid, gene15398-v1.0-hybrid, gene24287-v1.0-hybrid, gene01561-v1.0-hybrid, gene19053-v1.0-hybrid, gene08865-v1.0-hybrid, gene07933-v1.0-hybrid, gene01943-v1.0-hybrid, gene16925-v1.0-hybrid,
gene25065-v1.0-hybrid, gene29460-v1.0-hybrid, gene13714-v1.0-hybrid, gene16910-v1.0-hybrid, gene15949-v1.0-hybrid, gene20109-v1.0-hybrid, gene04770-v1.0-hybrid, gene16092-v1.0-hybrid, gene34262-v1.0-hybrid, gene04207-v1.0-hybrid, gene23866-v1.0-hybrid, gene08251-v1.0-hybrid, gene30293-v1.0-hybrid, gene21760-v1.0-hybrid, gene06325-v1.0-hybrid, gene12004-v1.0-hybrid, gene26503-v1.0-hybrid, gene02686-v1.0-hybrid, gene30576-v1.0-hybrid, gene35077-v1.0-hybrid, gene01887-v1.0-hybrid, gene12374-v1.0-hybrid, gene19316-v1.0-hybrid, gene27160-v1.0-hybrid, gene08605-v1.0-hybrid,
gene09692-v1.0-hybrid, gene30161-v1.0-hybrid, gene06126-v1.0-hybrid, gene25013-v1.0-hybrid, gene32466-v1.0-hybrid, gene07732-v1.0-hybrid, gene22930-v1.0-hybrid, gene34866-v1.0-hybrid, gene16769-v1.0-hybrid, gene21830-v1.0-hybrid, gene23590-v1.0-hybrid, gene12119-v1.0-hybrid, gene04376-v1.0-hybrid, gene25866-v1.0-hybrid, gene29190-v1.0-hybrid, gene27669-v1.0-hybrid, gene26058-v1.0-hybrid, gene34619-v1.0-hybrid, gene20645-v1.0-hybrid, gene19856-v1.0-hybrid, gene04234-v1.0-hybrid, gene26363-v1.0-hybrid, gene31935-v1.0-hybrid, gene06386-v1.0-hybrid, gene05819-v1.0-hybrid,
gene22098-v1.0-hybrid, gene28104-v1.0-hybrid, gene13041-v1.0-hybrid, gene23991-v1.0-hybrid, gene01162-v1.0-hybrid, gene21448-v1.0-hybrid, gene00274-v1.0-hybrid, gene01919-v1.0-hybrid, gene30737-v1.0-hybrid, gene34348-v1.0-hybrid, gene31143-v1.0-hybrid, gene10389-v1.0-hybrid, gene24677-v1.0-hybrid, gene06127-v1.0-hybrid, gene15075-v1.0-hybrid, gene00129-v1.0-hybrid, gene19696-v1.0-hybrid, gene13783-v1.0-hybrid, gene17888-v1.0-hybrid, gene08155-v1.0-hybrid, gene07606-v1.0-hybrid, gene13953-v1.0-hybrid, gene27715-v1.0-hybrid, gene05645-v1.0-hybrid, gene25034-v1.0-hybrid,
gene09187-v1.0-hybrid, gene25377-v1.0-hybrid, gene00851-v1.0-hybrid, gene07489-v1.0-hybrid, gene17653-v1.0-hybrid, gene01239-v1.0-hybrid, gene22881-v1.0-hybrid, gene11988-v1.0-hybrid, gene27777-v1.0-hybrid, gene23019-v1.0-hybrid, gene04333-v1.0-hybrid, gene15950-v1.0-hybrid, gene25928-v1.0-hybrid, gene31129-v1.0-hybrid, gene20597-v1.0-hybrid, gene04832-v1.0-hybrid, gene34991-v1.0-hybrid, gene25480-v1.0-hybrid, gene06067-v1.0-hybrid, gene19982-v1.0-hybrid, gene02630-v1.0-hybrid, gene16179-v1.0-hybrid, gene13878-v1.0-hybrid, gene16224-v1.0-hybrid, gene05801-v1.0-hybrid,
gene12618-v1.0-hybrid, gene27782-v1.0-hybrid, gene26794-v1.0-hybrid, gene06356-v1.0-hybrid, gene01246-v1.0-hybrid, gene01710-v1.0-hybrid, gene19916-v1.0-hybrid, gene10586-v1.0-hybrid, gene27430-v1.0-hybrid, gene17762-v1.0-hybrid, gene17652-v1.0-hybrid, gene16625-v1.0-hybrid, gene32467-v1.0-hybrid, gene28699-v1.0-hybrid, gene30680-v1.0-hybrid, gene31568-v1.0-hybrid, gene33949-v1.0-hybrid, gene06146-v1.0-hybrid, gene18458-v1.0-hybrid, gene24140-v1.0-hybrid, gene23943-v1.0-hybrid, gene29500-v1.0-hybrid, gene12112-v1.0-hybrid, gene30034-v1.0-hybrid, gene03805-v1.0-hybrid,
gene26345-v1.0-hybrid, gene07929-v1.0-hybrid, gene15057-v1.0-hybrid, gene27500-v1.0-hybrid, gene27094-v1.0-hybrid, gene28161-v1.0-hybrid, gene24008-v1.0-hybrid, gene24458-v1.0-hybrid, gene30843-v1.0-hybrid, gene20043-v1.0-hybrid, gene34611-v1.0-hybrid, gene07407-v1.0-hybrid, gene19241-v1.0-hybrid, gene04561-v1.0-hybrid, gene05125-v1.0-hybrid, gene32455-v1.0-hybrid, gene11551-v1.0-hybrid, gene31122-v1.0-hybrid, gene19934-v1.0-hybrid, gene09899-v1.0-hybrid, gene17458-v1.0-hybrid, gene09841-v1.0-hybrid, gene31400-v1.0-hybrid, gene11387-v1.0-hybrid, gene03276-v1.0-hybrid,
gene20887-v1.0-hybrid, gene15824-v1.0-hybrid, gene06555-v1.0-hybrid, gene15251-v1.0-hybrid, gene34243-v1.0-hybrid, gene23990-v1.0-hybrid, gene10143-v1.0-hybrid, gene24952-v1.0-hybrid, gene10915-v1.0-hybrid, gene30724-v1.0-hybrid, gene15155-v1.0-hybrid, gene20206-v1.0-hybrid, gene24673-v1.0-hybrid, gene32048-v1.0-hybrid, gene26117-v1.0-hybrid, gene21614-v1.0-hybrid, gene14928-v1.0-hybrid, gene27403-v1.0-hybrid, gene16223-v1.0-hybrid, gene22948-v1.0-hybrid, gene13576-v1.0-hybrid, gene12024-v1.0-hybrid, gene18399-v1.0-hybrid, gene31595-v1.0-hybrid, gene29450-v1.0-hybrid,
gene02064-v1.0-hybrid, gene01813-v1.0-hybrid, gene04292-v1.0-hybrid, gene21761-v1.0-hybrid, gene12657-v1.0-hybrid, gene15056-v1.0-hybrid, gene07928-v1.0-hybrid, gene19089-v1.0-hybrid, gene07464-v1.0-hybrid, gene02300-v1.0-hybrid, gene22443-v1.0-hybrid, gene21110-v1.0-hybrid, gene13754-v1.0-hybrid, gene01942-v1.0-hybrid, gene23600-v1.0-hybrid, gene28861-v1.0-hybrid, gene30357-v1.0-hybrid, gene05617-v1.0-hybrid, gene10459-v1.0-hybrid, gene14949-v1.0-hybrid, gene27876-v1.0-hybrid, gene14170-v1.0-hybrid, gene12414-v1.0-hybrid, gene26650-v1.0-hybrid, gene05012-v1.0-hybrid,
gene21268-v1.0-hybrid, gene14171-v1.0-hybrid, gene14910-v1.0-hybrid, gene14793-v1.0-hybrid, gene00192-v1.0-hybrid, gene32632-v1.0-hybrid, gene29476-v1.0-hybrid, gene10484-v1.0-hybrid, gene22381-v1.0-hybrid, gene27776-v1.0-hybrid, gene31393-v1.0-hybrid, gene19502-v1.0-hybrid, gene17933-v1.0-hybrid, gene10970-v1.0-hybrid, gene10833-v1.0-hybrid, gene12522-v1.0-hybrid, gene09637-v1.0-hybrid, gene07745-v1.0-hybrid, gene17651-v1.0-hybrid, gene25934-v1.0-hybrid, gene06835-v1.0-hybrid, gene00837-v1.0-hybrid, gene05062-v1.0-hybrid, gene22985-v1.0-hybrid, gene16720-v1.0-hybrid,
gene22968-v1.0-hybrid, gene04764-v1.0-hybrid, gene28566-v1.0-hybrid, gene06354-v1.0-hybrid, gene32575-v1.0-hybrid, gene01774-v1.0-hybrid, gene19872-v1.0-hybrid, gene13035-v1.0-hybrid, gene34626-v1.0-hybrid, gene23346-v1.0-hybrid, gene21011-v1.0-hybrid, gene19012-v1.0-hybrid, gene16963-v1.0-hybrid, gene06147-v1.0-hybrid, gene13264-v1.0-hybrid, gene32555-v1.0-hybrid, gene11916-v1.0-hybrid, gene09686-v1.0-hybrid, gene28856-v1.0-hybrid, gene13848-v1.0-hybrid, gene03075-v1.0-hybrid, gene13990-v1.0-hybrid, gene22454-v1.0-hybrid, gene00226-v1.0-hybrid, gene03559-v1.0-hybrid,
gene14121-v1.0-hybrid, gene16311-v1.0-hybrid, gene18485-v1.0-hybrid, gene13957-v1.0-hybrid, gene10904-v1.0-hybrid, gene11989-v1.0-hybrid, gene22640-v1.0-hybrid, gene17829-v1.0-hybrid, gene18583-v1.0-hybrid, gene01673-v1.0-hybrid, gene05278-v1.0-hybrid, gene24666-v1.0-hybrid, gene21416-v1.0-hybrid, gene25648-v1.0-hybrid, gene06624-v1.0-hybrid, gene02299-v1.0-hybrid, gene20467-v1.0-hybrid, gene01517-v1.0-hybrid, gene17683-v1.0-hybrid, gene32407-v1.0-hybrid, gene23361-v1.0-hybrid, gene02501-v1.0-hybrid, gene33857-v1.0-hybrid, gene23650-v1.0-hybrid, gene03602-v1.0-hybrid,
gene25927-v1.0-hybrid, gene29894-v1.0-hybrid, gene01753-v1.0-hybrid, gene21636-v1.0-hybrid, gene07496-v1.0-hybrid, gene20233-v1.0-hybrid, gene06083-v1.0-hybrid, gene15857-v1.0-hybrid, gene23455-v1.0-hybrid, gene13852-v1.0-hybrid, gene07730-v1.0-hybrid, gene26834-v1.0-hybrid, gene19959-v1.0-hybrid, gene10952-v1.0-hybrid, gene01734-v1.0-hybrid, gene16180-v1.0-hybrid, gene00376-v1.0-hybrid, gene25935-v1.0-hybrid, gene07483-v1.0-hybrid, gene21736-v1.0-hybrid, gene14676-v1.0-hybrid, gene01146-v1.0-hybrid, gene15652-v1.0-hybrid, gene11448-v1.0-hybrid, gene27570-v1.0-hybrid,
gene25012-v1.0-hybrid, gene11429-v1.0-hybrid, gene20104-v1.0-hybrid, gene24634-v1.0-hybrid, gene32439-v1.0-hybrid, gene12077-v1.0-hybrid, gene04317-v1.0-hybrid, gene29287-v1.0-hybrid, gene00858-v1.0-hybrid, gene34214-v1.0-hybrid, gene29965-v1.0-hybrid, gene22641-v1.0-hybrid, gene15561-v1.0-hybrid, gene05009-v1.0-hybrid, gene03598-v1.0-hybrid, gene24953-v1.0-hybrid, gene24678-v1.0-hybrid, gene04945-v1.0-hybrid, gene15674-v1.0-hybrid, gene34792-v1.0-hybrid, gene10095-v1.0-hybrid, gene05322-v1.0-hybrid, gene10183-v1.0-hybrid, gene12870-v1.0-hybrid, gene26702-v1.0-hybrid,
gene22911-v1.0-hybrid, gene15963-v1.0-hybrid, gene13941-v1.0-hybrid, gene14789-v1.0-hybrid, gene06705-v1.0-hybrid, gene19579-v1.0-hybrid, gene23192-v1.0-hybrid, gene19420-v1.0-hybrid, gene17059-v1.0-hybrid, gene15365-v1.0-hybrid, gene06886-v1.0-hybrid, gene15167-v1.0-hybrid, gene09137-v1.0-hybrid, gene11324-v1.0-hybrid, gene19892-v1.0-hybrid, gene08855-v1.0-hybrid, gene29253-v1.0-hybrid, gene10942-v1.0-hybrid, gene05818-v1.0-hybrid, gene10568-v1.0-hybrid, gene08653-v1.0-hybrid, gene10835-v1.0-hybrid, gene35110-v1.0-hybrid, gene20594-v1.0-hybrid, gene10773-v1.0-hybrid,
gene01174-v1.0-hybrid, gene16142-v1.0-hybrid, gene13208-v1.0-hybrid, gene28569-v1.0-hybrid, gene29106-v1.0-hybrid, gene10022-v1.0-hybrid, gene07861-v1.0-hybrid, gene26161-v1.0-hybrid, gene09683-v1.0-hybrid, gene04793-v1.0-hybrid, gene29936-v1.0-hybrid, gene33848-v1.0-hybrid, gene31767-v1.0-hybrid, gene03467-v1.0-hybrid, gene31341-v1.0-hybrid, gene30100-v1.0-hybrid, gene15898-v1.0-hybrid, gene34258-v1.0-hybrid, gene12050-v1.0-hybrid, gene23945-v1.0-hybrid, gene31528-v1.0-hybrid, gene13620-v1.0-hybrid, gene13601-v1.0-hybrid, gene14480-v1.0-hybrid, gene18688-v1.0-hybrid,
gene10828-v1.0-hybrid, gene21529-v1.0-hybrid
